# Pyruvate metabolism - Thermococcus chitonophagus
KEGG pathway tch00620
Organism: Thermococcus chitonophagus (Prokaryotes > Archaea > Methanobacteriota > Thermococcus)
The steps and any description are KEGG's general ones. This genome's genes are matched to them by orthology.
Class: Metabolism > Carbohydrate metabolism

Reactions
Pyruvate <=> Acetyl-CoA. 2 Reduced ferredoxin + Acetyl-CoA + CO2 + 2 H+ <=> 2 Oxidized ferredoxin + Pyruvate + CoA (R01196, EC 1.2.7.1, 1.2.7.11). Catalysed by pyruvate ferredoxin oxidoreductase alpha subunit: CHITON_0670; pyruvate ferredoxin oxidoreductase beta subunit: CHITON_0671; pyruvate ferredoxin oxidoreductase delta subunit: CHITON_0669; 2-oxoglutarate/2-oxoacid ferredoxin oxidoreductase subunit alpha: CHITON_1892, CHITON_1895; 2-oxoglutarate/2-oxoacid ferredoxin oxidoreductase subunit beta: CHITON_1891, CHITON_1894; 2-oxoisovalerate/pyruvate ferredoxin oxidoreductase gamma subunit: CHITON_0665.
Phosphoenolpyruvate => Oxaloacetate. Orthophosphate + Oxaloacetate <=> H2O + Phosphoenolpyruvate + CO2 (R00345, EC 4.1.1.31). Catalysed by phosphoenolpyruvate carboxylase: CHITON_0092.
Pyruvate <=> Phosphoenolpyruvate. ATP + Pyruvate + H2O <=> AMP + Phosphoenolpyruvate + Orthophosphate (R00199, EC 2.7.9.2). Catalysed by pyruvate, water dikinase: CHITON_0228.
Phosphoenolpyruvate => Pyruvate. ATP + Pyruvate <=> ADP + Phosphoenolpyruvate (R00200, EC 2.7.1.40). Catalysed by pyruvate kinase: CHITON_0622.
Acetyl phosphate => Acetate. Acetyl phosphate + H2O <=> Acetate + Orthophosphate (R00317, EC 3.6.1.7). Catalysed by acylphosphatase: CHITON_0499.
Acetate <=> Acetyl-CoA. ATP + Acetate + CoA <=> ADP + Acetyl-CoA + Orthophosphate (R00229, EC 6.2.1.13). Catalysed by acetate---CoA ligase (ADP-forming) subunit alpha: CHITON_1746, CHITON_1237, CHITON_2077, CHITON_0450; acetate---CoA ligase (ADP-forming) subunit beta: CHITON_2076, CHITON_2025.
Acetyl-CoA => Acetoacetyl-CoA. 2 Acetyl-CoA <=> CoA + Acetoacetyl-CoA (R00238, EC 2.3.1.9). Catalysed by acetyl-CoA C-acetyltransferase: CHITON_0663.
(S)-Malate <=> Pyruvate. (S)-Malate + NAD+ <=> Pyruvate + CO2 + NADH + H+ (R00214, EC 1.1.1.38). Catalysed by malate dehydrogenase (oxaloacetate-decarboxylating): CHITON_1093.
Pyruvate => Oxaloacetate. ATP + Pyruvate + HCO3- <=> ADP + Orthophosphate + Oxaloacetate (R00344, EC 6.4.1.1). Catalysed by pyruvate carboxylase subunit B: CHITON_1444.
Acetyl-CoA => alpha-Isopropylmalate. alpha-Isopropylmalate + CoA <=> Acetyl-CoA + 3-Methyl-2-oxobutanoic acid + H2O (R01213, EC 2.3.3.13). Catalysed by 2-isopropylmalate synthase: CHITON_1984, CHITON_0679, CHITON_0683.
Phosphoenolpyruvate => Pyruvate. Nucleoside triphosphate + Pyruvate <=> NDP + Phosphoenolpyruvate (R02320, EC 2.7.1.40). Catalysed by pyruvate kinase: CHITON_0622.
Oxaloacetate <=> Phosphoenolpyruvate. GTP + Oxaloacetate <=> GDP + Phosphoenolpyruvate + CO2 (R00431, EC 4.1.1.32). Catalysed by phosphoenolpyruvate carboxykinase (GTP): CHITON_0423.
Oxaloacetate <=> Phosphoenolpyruvate. ITP + Oxaloacetate <=> IDP + Phosphoenolpyruvate + CO2 (R00726, EC 4.1.1.32). Catalysed by phosphoenolpyruvate carboxykinase (GTP): CHITON_0423.
Oxaloacetate => Pyruvate. Oxaloacetate + 2 Sodium cation <=> Pyruvate + CO2 + 2 Sodium cation (R12212, EC 7.2.4.2). Catalysed by carboxybiotin decarboxylase: CHITON_1092.
(S)-Malate <=> Fumarate. (S)-Malate <=> Fumarate + H2O (R01082, EC 4.2.1.2). Catalysed by fumarate hydratase subunit alpha: Fumarate hydratase class I (CHITON_1917); fumarate hydratase subunit beta: Fumarate hydratase class I (CHITON_1918).
(R)-S-Lactoylglutathione => (R)-Lactate. (R)-S-Lactoylglutathione + H2O <=> Glutathione + (R)-Lactate (R01736, EC 3.1.2.6). Catalysed by hydroxyacylglutathione hydrolase: CHITON_0219, CHITON_0781.

Modules complete in this genome
Pyruvate oxidation, pyruvate => acetyl-CoA (M00307)
